MapMan bin: RNA processing > organelle machinery > RNA modification > C-to-U RNA editing
Species: Saccharum spontaneum
Database: MapMan bin assignment (PLAZA 5.0)
Identifier: 16.11.3.3
Parent bin: RNA processing > organelle machinery > RNA modification
Child terms with annotated genes: RNA processing > organelle machinery > RNA modification > C-to-U RNA editing > RNA editing factor (MORF) (20); RNA processing > organelle machinery > RNA modification > C-to-U RNA editing > RNA editing factor (ORRM) (13); RNA processing > organelle machinery > RNA modification > C-to-U RNA editing > RNA editing factor (OZ) (11); RNA processing > organelle machinery > RNA modification > C-to-U RNA editing > PPR-type RNA editing factor activities (110)

RNA processing > organelle machinery > RNA modification > C-to-U RNA editing > RNA editing factor (MORF) (20):
Sspon.05G0023430-2D Sspon.05G0023430-1B Sspon.01G0004230-2C Sspon.05G0016210-3C Sspon.05G0002720-4D Sspon.05G0023430-1P Sspon.01G0004230-1P Sspon.03G0045520-1D Sspon.06G0011700-4D Sspon.01G0004230-3D Sspon.05G0016210-1A Sspon.06G0011700-1P Sspon.06G0011700-3C Sspon.05G0002720-2B Sspon.06G0011700-1A Sspon.05G0002720-3C Sspon.08G0016880-2B Sspon.08G0016880-1A Sspon.05G0002720-1A Sspon.06G0011700-2B

RNA processing > organelle machinery > RNA modification > C-to-U RNA editing > RNA editing factor (ORRM) (13):
Sspon.02G0027500-1A Sspon.02G0027500-2B Sspon.02G0027500-3C Sspon.02G0027500-4D Sspon.03G0028260-1P Sspon.03G0028260-2C Sspon.04G0004300-1P Sspon.04G0004300-2D Sspon.06G0011710-1A Sspon.06G0011710-1P Sspon.06G0011710-2B Sspon.06G0011710-3C Sspon.06G0011710-4D

RNA processing > organelle machinery > RNA modification > C-to-U RNA editing > RNA editing factor (OZ) (11):
- Sspon.01G0046980-1B
- Sspon.01G0046980-2D
- Sspon.01G0056840-1C
- Sspon.01G0056840-2D
- Sspon.02G0020350-1A
- Sspon.02G0020350-2B
- Sspon.02G0020350-3C
- Sspon.02G0020350-4D
- Sspon.03G0030040-1B
- Sspon.03G0030040-1P
- Sspon.03G0030040-2C

RNA processing > organelle machinery > RNA modification > C-to-U RNA editing > PPR-type RNA editing factor activities (110):
Sspon.01G0013670-1A, Sspon.01G0015780-1A, Sspon.01G0015780-2B, Sspon.01G0017520-2C, Sspon.01G0017520-3D, Sspon.01G0029530-1A, Sspon.01G0029530-2B, Sspon.01G0029530-3D, Sspon.01G0034710-1B, Sspon.01G0034710-2C, Sspon.01G0034710-3D, Sspon.01G0047790-1B, Sspon.01G0047790-2D, Sspon.01G0048840-1B, Sspon.01G0048840-1P, Sspon.01G0048840-2P, Sspon.02G0000120-1A, Sspon.02G0000120-2D, Sspon.02G0001170-1A, Sspon.02G0001170-1P, Sspon.02G0001170-2D, Sspon.02G0014710-2C, Sspon.02G0018070-1A, Sspon.02G0018070-2B, Sspon.02G0018070-3D,
Sspon.02G0023120-2C, Sspon.02G0023260-2C, Sspon.02G0037020-1B, Sspon.02G0040920-1B, Sspon.02G0052810-1C, Sspon.02G0052810-2D, Sspon.03G0002760-1A, Sspon.03G0002760-2C, Sspon.03G0002760-3D, Sspon.03G0003890-1A, Sspon.03G0003890-2B, Sspon.03G0011650-1A, Sspon.03G0011650-2B, Sspon.03G0011650-3C, Sspon.03G0013220-1A, Sspon.03G0013220-2C, Sspon.03G0015680-1A, Sspon.03G0015680-2C, Sspon.03G0016300-1A, Sspon.03G0016300-1P, Sspon.03G0016300-2C, Sspon.03G0016300-3D, Sspon.03G0016790-1A, Sspon.03G0023080-1A, Sspon.03G0023080-2B,
Sspon.03G0023080-3C, Sspon.03G0023080-3P, Sspon.03G0023080-4P, Sspon.03G0027060-1B, Sspon.03G0027060-2C, Sspon.03G0027070-1B, Sspon.03G0033220-1B, Sspon.03G0036450-3D, Sspon.03G0037970-1C, Sspon.03G0038660-1C, Sspon.03G0038660-2D, Sspon.04G0002570-1A, Sspon.04G0002570-2B, Sspon.04G0002570-3D, Sspon.05G0006870-1A, Sspon.05G0006870-2B, Sspon.05G0006870-3D, Sspon.05G0007110-1A, Sspon.05G0007110-2B, Sspon.05G0007110-4D, Sspon.05G0009410-1P, Sspon.05G0009410-2B, Sspon.05G0009410-3C, Sspon.05G0011040-1A, Sspon.05G0011040-2C,
Sspon.05G0023390-1B, Sspon.05G0023390-2C, Sspon.05G0032860-1C, Sspon.06G0001810-1A, Sspon.06G0003820-1A, Sspon.06G0003820-1P, Sspon.06G0003820-2B, Sspon.06G0012890-1A, Sspon.06G0012890-2B, Sspon.06G0012890-3C, Sspon.06G0012890-4D, Sspon.06G0014610-1A, Sspon.06G0014610-1T, Sspon.06G0014610-2B, Sspon.07G0000420-1A, Sspon.07G0000420-2B, Sspon.07G0000420-3C, Sspon.07G0000420-4D, Sspon.07G0001600-1A, Sspon.07G0001600-2B, Sspon.07G0001600-3C, Sspon.07G0001600-4D, Sspon.07G0008080-1A, Sspon.07G0008080-2C, Sspon.07G0008080-3D,
Sspon.07G0018020-1P, Sspon.07G0018020-2B, Sspon.07G0018020-3C, Sspon.07G0018020-4D, Sspon.07G0019010-3D, Sspon.07G0023660-1B, Sspon.07G0023660-2C, Sspon.08G0011160-2B, Sspon.08G0011160-4D, Sspon.08G0027570-2D
